Phosphate and sulfur in Acidovorax konjaci DSM 7481
Subsystem of EMBL GEMs Acidovorax konjaci DSM 7481, a genome-scale metabolic model of Acidovorax konjaci DSM 7481. It holds 7 reactions and 1 gene.
The model file names no subsystems; reactions are grouped by the subsystem or pathway that their identifiers have in BiGG, VMH, KEGG or MetaCyc, so a group may be only a fragment of its pathway.

- O2 + Ethanesulfonate + Flavin mononucleotide reduced -> Acetaldehyde + FMN + H+ + H2O + Sulfite in the cytosol. FMN dependent monooxygenase  ethanesulfonate, encoded by WP_092950986.1.
- Methanesulfonate + O2 + Flavin mononucleotide reduced -> Formaldehyde + FMN + H+ + H2O + Sulfite in the cytosol. FmnRD dependent monooxygenase  methanesulfonate, encoded by WP_092950986.1.
- O2 + Butanesulfonate + Flavin mononucleotide reduced -> Butanal + FMN + H+ + H2O + Sulfite in the cytosol. FMN dependent monooxygenase  butanesulfonate, encoded by WP_092950986.1.
- O2 + Flavin mononucleotide reduced + Hexanesulfonate -> FMN + H+ + H2O + Sulfite + Hexanal in the cytosol. FMN dependent monooxygenase  hexanesulfonate, encoded by WP_092950986.1.
- O2 + Taurine + Flavin mononucleotide reduced -> FMN + H+ + H2O + Sulfite + Aminoacetaldehyde in the cytosol. FMN dependent monooxygenase  taurine, encoded by WP_092950986.1.
- O2 + Flavin mononucleotide reduced + Sulfoacetate -> FMN + Glyoxylate + H+ + H2O + Sulfite in the cytosol. FMN dependent monooxygenase  sulfoacetate, encoded by WP_092950986.1.
- O2 + Flavin mononucleotide reduced + Isethionate -> FMN + Glycolaldehyde + H+ + H2O + Sulfite in the cytosol. FMN dependent monooxygenase  isethionate, encoded by WP_092950986.1.